Organism: Phascolarctobacterium succinatutens YIT 12067
Category: Metabolite Pathway / Metabolic
Propagated by homology from SMP0002054

Summary:
Spermidine is formed from decarboxy-SAM and putrescine by catalyzing spermidine synthase (also knowns as polyamine aminopropyltransferase). The source of putrescine is transported from outside of cell by putrescine/spermidine ABC transporter. Decarboxy-SAM comes from S-Adenosylmethionine with catalyzation of adenosylmethionine decarboxylase and cofactors: pyruvic acid and magnesium. The other product of the aminopropyltransferase reaction is S-methyl-5'-thioadenosine (MTA), which can be recycled back to L-methionine in many organisms, but not in E. coli. Inhibition of E. coli adenosylmethionine decarboxylase by spermidine appears to be the most significant regulator of polyamine biosynthesis, probably limiting it when the intracellular spermidine concentration becomes excessive. In E. coli most intracellular spermidine is bound to nucleic acids and phospholipids. (EcoCyc)

Genes in the diagram:
HMPREF9443_00782, HMPREF9443_00781, HMPREF9443_00191, mutS, speE

Compounds and other labels in the diagram:
5'-Methylthioadenosine; Adenosine diphosphate; Adenosine triphosphate; Biotin; Carbon dioxide; Decarboxy-SAM; Hydrogen Ion; Phosphate; Putrescine; S-Adenosylmethionine; Spermidine; Water

Pathway: Spermidine Biosynthesis I (SMP0472117)